Organism: Virgibacillus profundi. Proteins placed by automatic annotation (unreviewed entries).

Sub-pathway: L-isoleucine from 2-oxobutanoate
Step 1 of 4: acetolactate synthase (EC 2.2.1.6). Genes: CIL05_04065 (A0A2A2IGL0), ilvB (CIL05_04060, A0A2A2IHQ1)
  2 pyruvate + H(+) = (2S)-2-acetolactate + CO2 [RHEA:25249]
Step 2 of 4: ketol-acid reductoisomerase (NADP(+)) (EC 1.1.1.86); ketol-acid reductoisomerase [NAD(P)(+)] (EC 1.1.1.383). Genes: ilvC (CIL05_04070, A0A2A2IIB8)
  (2R)-2,3-dihydroxy-3-methylbutanoate + NADP(+) = (2S)-2-acetolactate + NADPH + H(+) [RHEA:22068]
  (2R,3R)-2,3-dihydroxy-3-methylpentanoate + NADP(+) = (S)-2-ethyl-2-hydroxy-3-oxobutanoate + NADPH + H(+) [RHEA:13493]
Step 3 of 4: dihydroxy-acid dehydratase (EC 4.2.1.9). Genes: ilvD (CIL05_04055, A0A2A2IGY1)
  (2R,3R)-2,3-dihydroxy-3-methylpentanoate = (S)-3-methyl-2-oxopentanoate + H2O [RHEA:27694]
  (2R)-2,3-dihydroxy-3-methylbutanoate = 3-methyl-2-oxobutanoate + H2O [RHEA:24809]
Step 4 of 4: branched-chain-amino-acid transaminase (EC 2.6.1.42). Genes: CIL05_04050 (A0A2A2IHV0)
  L-valine + 2-oxoglutarate = 3-methyl-2-oxobutanoate + L-glutamate [RHEA:24813]
  L-leucine + 2-oxoglutarate = 4-methyl-2-oxopentanoate + L-glutamate [RHEA:18321]
  L-isoleucine + 2-oxoglutarate = (S)-3-methyl-2-oxopentanoate + L-glutamate [RHEA:24801]

Pathway: L-isoleucine biosynthesis (amino-acid biosynthesis) in Virgibacillus profundi.
